Nucleotide-sugar metabolism in Liquorilactobacillus nagelii

Class: Carbohydrate metabolism. Proteins placed by automatic annotation (unreviewed entries).

Member: UTP--glucose-1-phosphate uridylyltransferase (EC 2.7.7.9). Genes: BSQ50_08075 (A0A3Q8CPG6)
  alpha-D-glucose 1-phosphate + UTP + H(+) = UDP-alpha-D-glucose + diphosphate [RHEA:19889]
